UMP biosynthesis via de novo pathway in Mycobacterium gordonae

Class: Pyrimidine metabolism. Proteins placed by automatic annotation (unreviewed entries).

Sub-pathway: (S)-dihydroorotate from bicarbonate
Step 1 of 3: carbamoyl-phosphate synthase (glutamine-hydrolyzing) (EC 6.3.5.5); glutaminase (EC 3.5.1.2). Genes: carA (AWC08_24025, A0A1A6BBA6)
  hydrogencarbonate + L-glutamine + 2 ATP + H2O = carbamoyl phosphate + L-glutamate + 2 ADP + phosphate + 2 H(+) [RHEA:18633]
  L-glutamine + H2O = L-glutamate + NH4(+) [RHEA:15889]
Step 1 of 3: carbamoyl-phosphate synthase (glutamine-hydrolyzing) (EC 6.3.5.5); carbamoyl-phosphate synthase (ammonia) (EC 6.3.4.16). Genes: carB (AWC08_24030, A0A1X1WIL8)
  hydrogencarbonate + L-glutamine + 2 ATP + H2O = carbamoyl phosphate + L-glutamate + 2 ADP + phosphate + 2 H(+) [RHEA:18633]
  hydrogencarbonate + NH4(+) + 2 ATP = carbamoyl phosphate + 2 ADP + phosphate + 2 H(+) [RHEA:18029]
Step 2 of 3: aspartate carbamoyltransferase (EC 2.1.3.2). Genes: pyrB (AWC08_24010, A0A1A6BBE4)
  carbamoyl phosphate + L-aspartate = N-carbamoyl-L-aspartate + phosphate + H(+) [RHEA:20013]
Step 3 of 3: dihydroorotase (EC 3.5.2.3). Genes: pyrC (AWC08_24015, A0A1A6BB62)
  (S)-dihydroorotate + H2O = N-carbamoyl-L-aspartate + H(+) [RHEA:24296]

Sub-pathway: orotate from (S)-dihydroorotate (quinone route)
Step 1 of 1: dihydroorotate dehydrogenase (quinone) (EC 1.3.5.2). Genes: pyrD (AWC08_26610, A0A1X1WDP2)
  (S)-dihydroorotate + a quinone = orotate + a quinol [RHEA:30187]

Sub-pathway: UMP from orotate
Step 1 of 2: orotate phosphoribosyltransferase (EC 2.4.2.10). Genes: pyrE (AWC08_33835, A0A1A6BJK6)
  orotidine 5'-phosphate + diphosphate = orotate + 5-phospho-alpha-D-ribose 1-diphosphate [RHEA:10380]
Step 2 of 2: orotidine-5'-phosphate decarboxylase (EC 4.1.1.23). Genes: pyrF (AWC08_24035, A0A1X1WIF6)
  orotidine 5'-phosphate + H(+) = UMP + CO2 [RHEA:11596]
